RNA degradation - Aquihabitans sp. G128
KEGG pathway aqz03018
Organism: Aquihabitans sp. G128 (Prokaryotes > Bacteria > Actinomycetota > Aquihabitans)
Derived from the reference map by orthology, which does not show that the pathway is active here.
Class: Genetic Information Processing > Folding, sorting and degradation

[Genes]
  KSP35_07985: Rne/Rng family ribonuclease [K08300; EC 3.1.26.12]
  eno (KSP35_22340): phosphopyruvate hydratase [K01689; EC 4.2.1.11]
  KSP35_02525: DEAD/DEAH box helicase [K05592; EC 5.6.2.7]
  KSP35_00905: RecQ family ATP-dependent DNA helicase [K03654; EC 5.6.2.4]
  rho (KSP35_10555): transcription termination factor Rho [K03628]
  KSP35_06340: ribonuclease J [K12574; EC 3.1.-.-]
  dnaK (KSP35_16315): molecular chaperone DnaK [K04043]
  groL (KSP35_12055): chaperonin GroEL [K04077; EC 5.6.1.7]
  groL (KSP35_18800): chaperonin GroEL [K04077; EC 5.6.1.7]
  KSP35_19270: RNA degradosome polyphosphate kinase [K00937; EC 2.7.4.1]
  KSP35_15850: CCA tRNA nucleotidyltransferase [K00974; EC 2.7.7.72, 3.1.3.-, 3.1.4.-]
